Novobiocin biosynthesis - Calycomorphotria hydatis
KEGG pathway chya00401
Organism: Calycomorphotria hydatis (Prokaryotes > Bacteria > Planctomycetota > Calycomorphotria)
Projected from a reference pathway through KEGG orthologs, so not all of it need apply to this organism.
Class: Metabolism > Biosynthesis of other secondary metabolites

[Reactions]
  L-Tyrosine <=> 3-(4-Hydroxyphenyl)pyruvate. L-Tyrosine + 2-Oxoglutarate <=> 3-(4-Hydroxyphenyl)pyruvate + L-Glutamate (R00734, EC 2.6.1.1, 2.6.1.9). Catalysed by aspartate aminotransferase: V22_09660, V22_15450; histidinol-phosphate aminotransferase: hisC (V22_34020).
  Prephenate => 3-(4-Hydroxyphenyl)pyruvate. Prephenate + NAD+ <=> 3-(4-Hydroxyphenyl)pyruvate + CO2 + NADH + H+ (R01728, EC 1.3.1.12). Catalysed by cyclohexadieny/prephenate dehydrogenase: V22_26400.

[Compounds on the reference map, across all species]
L-Tyrosine; L-Proline; Prephenate; 3-(4-Hydroxyphenyl)pyruvate; Coumermycin A1; Novobiocin; Clorobiocin; 3-Dimethylallyl-4-hydroxyphenylpyruvate; 3-Dimethylallyl-4-hydroxymandelic acid; 3-Dimethylallyl-4-hydroxybenzoate; 3-Dimethylallyl-4-hydroxybenzaldehyde; 3-Dimethylallyl-beta-hydroxy-L-tyrosyl-[pcp]; L-Tyrosyl-[pcp]; beta-Hydroxy-L-tyrosyl-[pcp]; beta-Keto-L-tyrosyl-[pcp]; 2-Hydroxy-beta-keto-L-tyrosyl-[pcp]; 3-Amino-4,7-dihydroxycoumarin; 3-Amino-4,7-dihydroxy-8-chlorocoumarin; L-Prolyl-[pcp]; Chlorobiocic acid; Novclobiocin 105; Novclobiocin 104; Novobiocic acid; Demethyldecarbamoylnovobiocin; Decarbamoylnovobiocin; 3-Methylpyrrole-2,4-dicarboxylic acid; Coumermic acid; Coumermycin D; dTDP-5-dimethyl-L-lyxose; Pyrrole-2-carbonyl-[pcp]; 8-Demethylnovobiocic acid; 5-[[(4,7-Dihydroxy-2-oxo-2H-1-benzopyran-3-yl)amino]carbonyl]-4-methyl-1H-pyrrole-3-carboxylate

[Drugs]
  Coumermycin (USAN)

[Related pathways]
  Arginine and proline metabolism; Phenylalanine, tyrosine and tryptophan biosynthesis; Polyketide sugar unit biosynthesis
